Hopanoid biosynthesis in Mesobacillus persicus

Class: Secondary metabolite biosynthesis. Proteins placed by automatic annotation (unreviewed entries).

Other members. Genes: SAMN05192533_101193 (A0A1H7VZ51)
